GDP-L-fucose biosynthesis via de novo pathway in Athene cunicularia

Class: Nucleotide-sugar biosynthesis. Proteins placed by automatic annotation (unreviewed entries).

Sub-pathway: GDP-L-fucose from GDP-alpha-D-mannose
Step 1 of 2: GDP-mannose 4,6-dehydratase (EC 4.2.1.47). Genes: GMDS (A0A663MNK9)
  GDP-alpha-D-mannose = GDP-4-dehydro-alpha-D-rhamnose + H2O [RHEA:23820]
Step 2 of 2: GDP-L-fucose synthase (EC 1.1.1.271). Genes: GFUS (A0A663LS83)
  GDP-beta-L-fucose + NADP(+) = GDP-4-dehydro-alpha-D-rhamnose + NADPH + H(+) [RHEA:18885]
